NAD biosynthesis in Anaerobutyricum hallii EH1

Genome GCF_900209925.1 (Clostridia); 7 of 9 orthologous groups present.

- NadB, Aspartate oxidase (COG0029; EC 1.4.3.16): EHLA_RS14565 (WP_096241313.1, 401 aa)
- NadA, Quinolinate synthase (COG0379; EC 2.5.1.72): EHLA_RS14570 (WP_021906359.1, 302 aa)
- NadC, Nicotinate-nucleotide pyrophosphorylase (COG0157; EC 2.4.2.19): EHLA_RS14560 (WP_096241312.1, 283 aa)
- PncB, Nicotinate phosphoribosyltransferase (COG1488; EC 6.3.4.21): EHLA_RS14545 (WP_096241310.1, 481 aa)
- NadD, Nicotinate mononucleotide adenylyltransferase (COG1057; EC 2.7.7.18): EHLA_RS08585 (WP_021907475.1, 213 aa)
- NadE, NAD+ synthase (COG0171; EC 6.3.1.5): EHLA_RS11345 (WP_096240911.1, 643 aa)
- PncC, Nicotinamide mononucleotide deamidase (COG1546; EC 3.5.1.42): EHLA_RS08305 (WP_021907740.1, 168 aa)
Not found in this genome: NadR (COG1056), NadR3 (COG3172)
